Organism: Ceratophyllum demersum
Source: MapMan bin assignment (PLAZA 5.0)

Genes assigned to this bin (3):
- CDE04G0160
- CDE05G1547
- CDE05G3103

MapMan bin: Protein modification > lipidation > Cys-linked S-acylation > protein S-acyltransferase
Identifier: 18.3.3.1
Parent bin: Protein modification > lipidation > Cys-linked S-acylation
